Organism: Candidatus Methylacidithermus pantelleriae. Proteins placed by automatic annotation (unreviewed entries).

Sub-pathway: 7,8-dihydroneopterin triphosphate from GTP
Step 1 of 1: GTP cyclohydrolase I (EC 3.5.4.16). Genes: folE (MPNT_290011, A0A8J2BQ89)
  GTP + H2O = 7,8-dihydroneopterin 3'-triphosphate + formate + H(+) [RHEA:17473]

Pathway: 7,8-dihydroneopterin triphosphate biosynthesis (cofactor biosynthesis) in Candidatus Methylacidithermus pantelleriae.
